Protein processing in endoplasmic reticulum - Microbulbifer hydrolyticus
KEGG pathway mhyd04141
Organism: Microbulbifer hydrolyticus (Prokaryotes > Bacteria > other Gammaproteobacteria > Microbulbifer)
Genes are placed on KEGG's reference pathway by orthology. The organism may not use every step.
Class: Genetic Information Processing > Folding, sorting and degradation

[Genes]
  htpG (GTQ55_11970): molecular chaperone HtpG [K04079]
  GTQ55_00835: Hsp20 family protein [K13993]
